Galactose metabolism in Deinococcus soli (ex Cha et al. 2016)

Class: Carbohydrate metabolism. Proteins placed by automatic annotation (unreviewed entries).

Member: UDP-glucose--hexose-1-phosphate uridylyltransferase (EC 2.7.7.12). Genes: SY84_01465 (A0A0F7JKU0)
  alpha-D-galactose 1-phosphate + UDP-alpha-D-glucose = alpha-D-glucose 1-phosphate + UDP-alpha-D-galactose [RHEA:13989]
Member: UDP-glucose 4-epimerase (EC 5.1.3.2). Genes: SY84_09430 (A0A0F7JR55)
  UDP-alpha-D-glucose = UDP-alpha-D-galactose [RHEA:22168]
